Nucleotide Salvage Pathway in Flavobacterium johnsoniae UW101 UW101 ATCC 17061
Subsystem of EMBL GEMs Flavobacterium johnsoniae UW101 UW101 ATCC 17061, a genome-scale metabolic model of Flavobacterium johnsoniae UW101 UW101 ATCC 17061. It holds 95 reactions and 48 genes.
The model file names no subsystems; reactions are grouped by the subsystem or pathway that their identifiers have in BiGG, VMH, KEGG or MetaCyc, so a group may be only a fragment of its pathway.

reaction | equation | compartment | EC | gene rule | PMID
Adenylate kinase | AMP + ATP <-> 2 ADP | cytosol | 2.7.4.3 | FJOH_RS02195 | -
Adentylate kinase (GTP) | AMP + GTP <-> ADP + GDP | cytosol | 2.7.4.4 | FJOH_RS02195 or gmk | -
Adenylate cyclase | ATP -> CAMP + Diphosphate | cytosol | 4.6.1.1 | FJOH_RS27450 | -
3',5'-cyclic-nucleotide phosphodiesterase | CAMP + H2O -> AMP + H+ | cytosol | 3.1.4.53 | FJOH_RS06370 | -
ADPribose diphosphatase | ADPribose + H2O -> AMP + 2 H+ + Alpha-D-Ribose 5-phosphate | cytosol | 3.6.1.13 | FJOH_RS04095 | -
Ap4A synthetase | 2 ATP + H+ -> P1,P4-Bis(5'-adenosyl) tetraphosphate + Diphosphate | cytosol | 2.7.7 | lysS | -
Ap4A hydrolase | P1,P4-Bis(5'-adenosyl) tetraphosphate + H2O -> 2 ADP + 2 H+ | cytosol | 3.6.1.41 | - | -
ATP amine hydrolysis (spontaneous) | ATP + H+ + H2O -> ITP + Ammonium | cytosol | 3.5.4.18 | none (spontaneous) | -
Adentylate kinase (ITP) | AMP + ITP <-> ADP + IDP | cytosol | - | FJOH_RS02195 | -
Nucleoside-triphosphatase (ITP) | H2O + ITP -> H+ + IDP + Phosphate | cytosol | 3.6.1.5 | rsgA | -
Nucleoside triphosphate pyrophosphorylase (itp) | H2O + ITP -> H+ + IMP + Diphosphate | cytosol | 3.6.1.8 | FJOH_RS12490 or mazG | -
5'-nucleotidase (IMP) | H2O + IMP -> Inosine + Phosphate | cytosol | 3.1.3.5 | surE or FJOH_RS17960 | -
Purine-nucleoside phosphorylase (Inosine) | Inosine + Phosphate <-> Hypoxanthine + Alpha-D-Ribose 1-phosphate | cytosol | 2.4.2.15 | FJOH_RS14730 | -
Hypoxanthine dehydrogenase | H2O + Hypoxanthine + NAD+ -> H+ + NADH + Xanthine | cytosol | 1.17.1.4 | FJOH_RS21725 | -
Purine-nucleoside phosphorylase (Xanthosine) | Phosphate + Xanthosine <-> Alpha-D-Ribose 1-phosphate + Xanthine | cytosol | 2.4.2.1 | FJOH_RS14730 | -
Purine-nucleoside phosphorylase (Adenosine) | Adenosine + Phosphate <-> Adenine + Alpha-D-Ribose 1-phosphate | cytosol | 2.4.2.1 | FJOH_RS14730 | -
Adenine phosphoribosyltransferase | Adenine + 5-Phospho-alpha-D-ribose 1-diphosphate -> AMP + Diphosphate | cytosol | 2.4.2.8 | FJOH_RS15415 | -
Purine-nucleoside phosphorylase (Deoxyadenosine) | Deoxyadenosine + Phosphate <-> 2-Deoxy-D-ribose 1-phosphate + Adenine | cytosol | 2.4.2.1 | FJOH_RS14730 | -
Deoxyuridine phosphorylase | Deoxyuridine + Phosphate <-> 2-Deoxy-D-ribose 1-phosphate + Uracil | cytosol | 2.4.2.4 | FJOH_RS14730 | -
Purine-nucleoside phosphorylase (Deoxyguanosine) | Deoxyguanosine + Phosphate <-> 2-Deoxy-D-ribose 1-phosphate + Guanine | cytosol | 2.4.2.4 | FJOH_RS14730 | -
Purine-nucleoside phosphorylase (Deoxyinosine) | Deoxyinosine + Phosphate <-> 2-Deoxy-D-ribose 1-phosphate + Hypoxanthine | cytosol | 2.4.2.4 | FJOH_RS14730 | -
Hypoxanthine phosphoribosyltransferase (Hypoxanthine) | Hypoxanthine + 5-Phospho-alpha-D-ribose 1-diphosphate -> IMP + Diphosphate | cytosol | 2.4.2.8 | hpt | -
Guanine phosphoribosyltransferase | Guanine + 5-Phospho-alpha-D-ribose 1-diphosphate -> GMP + Diphosphate | cytosol | 2.4.2.8 | hpt | -
Guanylate kinase (GMP:ATP) | ATP + GMP <-> ADP + GDP | cytosol | 2.7.4.8 | gmk | -
5'-nucleotidase (GMP) | GMP + H2O -> Guanosine + Phosphate | cytosol | 3.1.3.5 | surE or FJOH_RS17960 or FJOH_RS17965 | -
Purine-nucleoside phosphorylase (Guanosine) | Guanosine + Phosphate <-> Guanine + Alpha-D-Ribose 1-phosphate | cytosol | 2.4.2.15 | FJOH_RS14730 | -
Uracil phosphoribosyltransferase | 5-Phospho-alpha-D-ribose 1-diphosphate + Uracil -> Diphosphate + UMP | cytosol | 2.4.2.9 | FJOH_RS00305 or upp or pyrR | -
5'-nucleotidase (UMP) | H2O + UMP -> Phosphate + Uridine | cytosol | 3.1.3.5 | FJOH_RS02155 or surE or FJOH_RS17960 or FJOH_RS17965 | -
Uridine kinase  ATPUridine | ATP + Uridine -> ADP + H+ + UMP | cytosol | 2.7.1.48 | udk | -
UMP kinase | ATP + UMP <-> ADP + UDP | cytosol | 2.7.4.4 | pyrH or cmk | -
Uridine kinase (GTP:Uridine) | GTP + Uridine -> GDP + H+ + UMP | cytosol | 2.7.1.48 | udk | -
Xanthine dehydrogenase | H2O + NAD+ + Xanthine -> H+ + NADH + Urate | cytosol | 1.17.1.4 | FJOH_RS21725 | -
Cytidylate kinase (CMP) | ATP + CMP <-> ADP + CDP | cytosol | 2.7.4.25 | pyrH or cmk | -
Nucleoside-diphosphate kinase (ATP:CDP) | ATP + CDP <-> ADP + CTP | cytosol | 2.7.4.6 | FJOH_RS25710 | -
Nucleoside-triphosphatase (CTP) | CTP + H2O -> CDP + H+ + Phosphate | cytosol | 3.6.1.5 | rsgA | -
Pyruvate kinase(4) | CDP + H+ + Phosphoenolpyruvate -> CTP + Pyruvate | cytosol | 2.7.1.40 | pyk | -
Nucleoside triphosphate pyrophosphorylase (ctp) | CTP + H2O -> CMP + H+ + Diphosphate | cytosol | 3.6.1.8 | mazG | -
Ribonucleoside triphosphate reductase  CTP | CTP + Reduced thioredoxin -> DCTP + H2O + Oxidized thioredoxin | cytosol | 1.17.4.2 | FJOH_RS20975 or FJOH_RS24015 | -
Nucleoside-diphosphate kinase (ATP:dCDP) | ATP + DCDP <-> ADP + DCTP | cytosol | 2.7.4.6 | FJOH_RS25710 | -
Nucleoside triphosphate pyrophosphorylase (dctp) | DCTP + H2O -> DCMP + H+ + Diphosphate | cytosol | 3.6.1.65 | mazG or FJOH_RS13510 | -
Cytidylate kinase (dCMP) | ATP + DCMP <-> ADP + DCDP | cytosol | 2.7.4.25 | pyrH or cmk | -
5'-nucleotidase (dCMP) | DCMP + H2O -> Deoxycytidine + Phosphate | cytosol | 3.1.3.89 | surE or FJOH_RS17965 | -
Deoxycytidine deaminase | Deoxycytidine + H+ + H2O -> Deoxyuridine + Ammonium | cytosol | 3.5.4.5 | cdd | -
Deoxyuridine kinase (ATP:Deoxyuridine) | ATP + Deoxyuridine -> ADP + DUMP + H+ | cytosol | 2.7.1.21 | FJOH_RS03080 | -
5'-nucleotidase (dUMP) | DUMP + H2O -> Deoxyuridine + Phosphate | cytosol | 3.1.3.89 | FJOH_RS02155 or surE or FJOH_RS17965 | -
Thymidylate synthase | DUMP + 5,10-Methylenetetrahydrofolate -> 7,8-Dihydrofolate + DTMP | cytosol | 2.1.1.45 | FJOH_RS07640 | -
DTMP kinase | ATP + DTMP <-> ADP + DTDP | cytosol | 2.7.4.9 | - | -
Nucleoside-diphosphate kinase (ATP:dTDP) | ATP + DTDP <-> ADP + DTTP | cytosol | 2.7.4.6 | FJOH_RS25710 | -
Nucleoside triphosphate pyrophosphorylase (dttp) | DTTP + H2O -> DTMP + H+ + Diphosphate | cytosol | 3.6.1.19 | mazG or FJOH_RS13510 | -
5'-nucleotidase (dTMP) | DTMP + H2O -> Phosphate + Thymidine | cytosol | 3.1.3.89 | FJOH_RS02155 or surE or FJOH_RS17965 | -
Thymidine kinase (ATP:thymidine) | ATP + Thymidine -> ADP + DTMP + H+ | cytosol | 2.7.1.21 | FJOH_RS03080 | -
Uridylate kinase (dUMP) | ATP + DUMP <-> ADP + DUDP | cytosol | 2.7.4.9 | cmk | -
Nucleoside-diphosphate kinase (ATP:dUDP) | ATP + DUDP <-> ADP + DUTP | cytosol | 2.7.4.6 | FJOH_RS25710 | -
DUTP diphosphatase | DUTP + H2O -> DUMP + H+ + Diphosphate | cytosol | 3.6.1.23 | dut or FJOH_RS13510 | -
Ribonucleoside-diphosphate reductase (CDP) | CDP + Reduced thioredoxin -> DCDP + H2O + Oxidized thioredoxin | cytosol | 1.17.4.1 | trxA or FJOH_RS21015 or (FJOH_RS02755 and FJOH_RS02760) or (FJOH_RS02755 and FJOH_RS02760 and FJOH_RS18120) or (FJOH_RS02755 and FJOH_RS02760 and FJOH_RS24015) | -
Diguanylate cyclase | 2 GTP -> 2 Diphosphate + Cyclic diguanosine monophosphate | cytosol | - | FJOH_RS14945 or FJOH_RS17380 or FJOH_RS17405 or FJOH_RS25500 or FJOH_RS26065 | -
GTP amine hydrolysis (spontaneous) | GTP + H+ + H2O -> Ammonium + XTP | cytosol | - | none (spontaneous) | -
Nucleoside triphosphate pyrophosphorylase (xtp) | H2O + XTP -> H+ + Diphosphate + Xanthosine 5'-phosphate | cytosol | 3.6.1.66 | FJOH_RS12490 | -
5'-nucleotidase (XMP) | H2O + Xanthosine 5'-phosphate -> Phosphate + Xanthosine | cytosol | 3.1.3.5 | surE or FJOH_RS17960 or FJOH_RS17965 | -
Linear diguanylate phosphodiesterase | H2O + 5-Phosphoguanylyl(3->5)guanosine -> 2 GMP + H+ | cytosol | - | - | -
Nucleoside-diphosphate kinase (ATP:GDP) | ATP + GDP <-> ADP + GTP | cytosol | 2.7.4.6 | FJOH_RS25710 | -
Nucleoside-diphosphate kinase (ATP:UDP) | ATP + UDP <-> ADP + UTP | cytosol | 2.7.4.6 | FJOH_RS25710 | -
Nucleoside triphosphate pyrophosphorylase (utp) | H2O + UTP -> H+ + Diphosphate + UMP | cytosol | 3.6.1.8 | mazG | -
Ribonucleoside triphosphate reductase  UTP | Reduced thioredoxin + UTP -> DUTP + H2O + Oxidized thioredoxin | cytosol | 1.17.4.2 | FJOH_RS20975 or FJOH_RS24015 | -
Nicotinate-nucleotide adenylyltransferase | ATP + H+ + Nicotinate D-ribonucleotide <-> Deamino-NAD+ + Diphosphate | cytosol | 2.7.7.18 | nadD | -
5'-nucleotidase (CMP) | CMP + H2O -> Cytidine + Phosphate | cytosol | 3.1.3.91 | surE or FJOH_RS17960 or FJOH_RS17965 | -
Cytidine deaminase | Cytidine + H+ + H2O -> Ammonium + Uridine | cytosol | 3.5.4.5 | cdd | -
ATP:cytidine 5'-phosphotransferase | ATP + Cytidine -> ADP + CMP + H+ | cytosol | 2.7.1.48 | udk | -
Cytidine kinase (GTP) | Cytidine + GTP -> CMP + GDP + H+ | cytosol | 2.7.1.48 | udk | -
5'-nucleotidase (AMP) | AMP + H2O -> Adenosine + Phosphate | cytosol | 3.1.3.5 | surE or FJOH_RS17960 or FJOH_RS17965 | -
Adenosine deaminase | Adenosine + H+ + H2O -> Inosine + Ammonium | cytosol | 3.5.4.4 | FJOH_RS18070 | -
Adenosine kinase | Adenosine + ATP -> ADP + AMP + H+ | cytosol | 2.7.1.74 | FJOH_RS02195 or FJOH_RS05885 or FJOH_RS07695 | -
Nucleoside-triphosphatase (GTP) | GTP + H2O -> GDP + H+ + Phosphate | cytosol | 3.6.5.6 | rsgA | -
Nucleoside triphosphate pyrophosphorylase (gtp) | GTP + H2O -> GMP + H+ + Diphosphate | cytosol | 3.6.1.8 | mazG | -
Nucleoside triphosphate pyrophosphorylase (atp) | ATP + H2O -> AMP + H+ + Diphosphate | cytosol | 3.6.1.8 | mazG | -
Pyruvate kinase(2) | H+ + Phosphoenolpyruvate + UDP -> Pyruvate + UTP | cytosol | 2.7.1.40 | pyk | -
Pyruvate kinase(3) | GDP + H+ + Phosphoenolpyruvate -> GTP + Pyruvate | cytosol | 2.7.1.40 | pyk | -
Ribonucleoside-diphosphate reductase (ADP) | ADP + Reduced thioredoxin -> DADP + H2O + Oxidized thioredoxin | cytosol | 1.17.4.1 | trxA or FJOH_RS21015 or (FJOH_RS02755 and FJOH_RS02760) or (FJOH_RS02755 and FJOH_RS02760 and FJOH_RS18120) or (FJOH_RS02755 and FJOH_RS02760 and FJOH_RS24015) | -
Deoxyadenylate kinase | ATP + DAMP <-> ADP + DADP | cytosol | 2.7.4.3 | FJOH_RS02195 or WP_085950311.1 | -
Nucleoside-diphosphate kinase (ATP:dADP) | ATP + DADP <-> ADP + DATP | cytosol | 2.7.4.6 | FJOH_RS25710 | -
DATP amine hydrolysis (spontaneous) | DATP + H+ + H2O -> DITP + Ammonium | cytosol | - | none (spontaneous) | -
Nucleoside triphosphate pyrophosphorylase (ditp) | DITP + H2O -> DIMP + H+ + Diphosphate | cytosol | 3.6.1.66 | FJOH_RS12490 or mazG | -
5'-nucleotidase (dIMP) | DIMP + H2O -> Deoxyinosine + Phosphate | cytosol | - | surE | -
Nucleoside triphosphate pyrophosphorylase (datp) | DATP + H2O -> DAMP + H+ + Diphosphate | cytosol | 3.6.1.19 | mazG | -
5'-nucleotidase (dAMP) | DAMP + H2O -> Deoxyadenosine + Phosphate | cytosol | 3.1.3.89 | surE or FJOH_RS17965 | -
Deoxyadenosine deaminase | Deoxyadenosine + H+ + H2O -> Deoxyinosine + Ammonium | cytosol | 3.5.4.4 | FJOH_RS18070 | -
Ribonucleoside-diphosphate reductase (GDP) | GDP + Reduced thioredoxin -> DGDP + H2O + Oxidized thioredoxin | cytosol | 1.17.4.1 | trxA or FJOH_RS21015 or (FJOH_RS02755 and FJOH_RS02760) or (FJOH_RS02755 and FJOH_RS02760 and FJOH_RS18120) or (FJOH_RS02755 and FJOH_RS02760 and FJOH_RS24015) | -
Deoxyguanylate kinase (dGMP:ATP) | ATP + DGMP <-> ADP + DGDP | cytosol | 2.7.4.8 | gmk | -
Nucleoside-diphosphate kinase (ATP:dGDP) | ATP + DGDP <-> ADP + DGTP | cytosol | 2.7.4.6 | FJOH_RS25710 | -
Nucleoside triphosphate pyrophosphorylase (dgtp) | DGTP + H2O -> DGMP + H+ + Diphosphate | cytosol | 3.6.1.19 | mazG | -
5'-nucleotidase (dGMP) | DGMP + H2O -> Deoxyguanosine + Phosphate | cytosol | 3.1.3.89 | surE or FJOH_RS17965 | -
Nucleoside triphosphate tripolyhydrolase | DGTP + H2O -> Deoxyguanosine + Inorganic triphosphate | cytosol | 3.1.5.1 | FJOH_RS07900 | -
Ribonucleoside-diphosphate reductase (UDP) | Reduced thioredoxin + UDP -> DUDP + H2O + Oxidized thioredoxin | cytosol | 1.17.4.1 | trxA or FJOH_RS21015 or (FJOH_RS02755 and FJOH_RS02760) or (FJOH_RS02755 and FJOH_RS02760 and FJOH_RS18120) or (FJOH_RS02755 and FJOH_RS02760 and FJOH_RS24015) | -
Ribonucleoside triphosphate reductase  ATP | ATP + Reduced thioredoxin -> DATP + H2O + Oxidized thioredoxin | cytosol | 1.17.4.2 | FJOH_RS20975 or FJOH_RS24015 | -
Ribonucleoside triphosphate reductase  GTP | GTP + Reduced thioredoxin -> DGTP + H2O + Oxidized thioredoxin | cytosol | 1.17.4.2 | FJOH_RS20975 or FJOH_RS24015 | -